Pathway: Xylene degradation - Mesorhizobium huakuii
KEGG pathway mhua00622
Organism: Mesorhizobium huakuii (Prokaryotes > Bacteria > Alphaproteobacteria > Mesorhizobium)
Projected from a reference pathway through KEGG orthologs, so not all of it need apply to this organism.
Class: Metabolism > Xenobiotics biodegradation and metabolism

Xylene degradation, xylene => methylbenzoate (module M00537, partly present)
1. p-Xylene => 4-Methylbenzyl alcohol. Reaction R05288. No gene is listed for this step.
2. 4-Methylbenzyl alcohol => p-Tolualdehyde. 4-Methylbenzyl alcohol + NAD+ <=> p-Tolualdehyde + NADH + H+ (R05282, EC 1.1.1.90). Catalysed by aryl-alcohol dehydrogenase: MCHK_10755, MCHK_8196.
3. p-Tolualdehyde => Toluate. p-Tolualdehyde + NADP+ + H2O <=> Toluate + NADPH + H+ (R05289, EC 1.2.1.28). Catalysed by benzaldehyde dehydrogenase (NAD): MCHK_10760, MCHK_8197.
4. New starting compound: o-Xylene => 2-Methylbenzyl alcohol. Reaction R05442. No gene is listed for this step.
5. 2-Methylbenzyl alcohol => 2-Methylbenzaldehyde. 2-Methylbenzyl alcohol + NAD+ <=> 2-Methylbenzaldehyde + NADH + H+ (R05348, EC 1.1.1.90). Catalysed by aryl-alcohol dehydrogenase: MCHK_10755, MCHK_8196.
6. 2-Methylbenzaldehyde => o-Toluate. 2-Methylbenzaldehyde + NADP+ + H2O <=> o-Toluate + NADPH + H+ (R05663, EC 1.2.1.28). Catalysed by benzaldehyde dehydrogenase (NAD): MCHK_10760, MCHK_8197.
7. New starting compound: m-Xylene => 3-Methylbenzyl alcohol. Reaction R05443. No gene is listed for this step.
8. 3-Methylbenzyl alcohol => 3-Methylbenzaldehyde. 3-Methylbenzyl alcohol + NAD+ <=> 3-Methylbenzaldehyde + NADH + H+ (R05347, EC 1.1.1.90). Catalysed by aryl-alcohol dehydrogenase: MCHK_10755, MCHK_8196.
9. 3-Methylbenzaldehyde => m-Methylbenzoate. 3-Methylbenzaldehyde + NADP+ + H2O <=> m-Methylbenzoate + NADPH + H+ (R05664, EC 1.2.1.28). Catalysed by benzaldehyde dehydrogenase (NAD): MCHK_10760, MCHK_8197.

Further reactions
* 4-Methylcatechol => 2-Hydroxy-5-methyl-cis,cis-muconic semialdehyde. 4-Methylcatechol + Oxygen <=> 2-Hydroxy-5-methyl-cis,cis-muconic semialdehyde (R05295, EC 1.13.11.2). Catalysed by catechol 2,3-dioxygenase: MCHK_1883.
* 2-Hydroxy-5-methyl-cis,cis-muconate <=> 2-Oxo-5-methyl-cis-muconate (R05389, EC 5.3.2.6). Catalysed by 4-oxalocrotonate tautomerase: MCHK_1253, MCHK_3529, MCHK_5532.
* 2,3-Dihydroxytoluene => 2-Hydroxy-6-keto-2,4-heptadienoate. 2,3-Dihydroxytoluene + Oxygen <=> 2-Hydroxy-6-keto-2,4-heptadienoate (R04089, EC 1.13.11.2). Catalysed by catechol 2,3-dioxygenase: MCHK_1883.
